CTP biosynthesis via de novo pathway in Pseudodesulfovibrio mercurii

Class: Pyrimidine metabolism. Proteins placed by automatic annotation (unreviewed entries).

Sub-pathway: UDP from UMP (UMPK route)
Step 1 of 1: UMP kinase (EC 2.7.4.22). Genes: pyrH (DND132_0010, F0JC93)
  UMP + ATP = UDP + ADP [RHEA:24400]

Sub-pathway: CTP from UDP
Step 2 of 2: CTP synthase (glutamine hydrolyzing) (EC 6.3.4.2). Genes: pyrG (DND132_0547, F0JFT5)
  UTP + L-glutamine + ATP + H2O = CTP + L-glutamate + ADP + phosphate + 2 H(+) [RHEA:26426]
  UTP + NH4(+) + ATP = CTP + ADP + phosphate + 2 H(+) [RHEA:16597]
  L-glutamine + H2O = L-glutamate + NH4(+) [RHEA:15889]
